Lipopolysaccharide biosynthesis in Pelagivirga sediminicola

Class: Bacterial outer membrane biogenesis. Proteins placed by automatic annotation (unreviewed entries).

Member: 3-deoxy-8-phosphooctulonate synthase (EC 2.5.1.55). Genes: kdsA (DC366_06615, A0A2T7G826)
  D-arabinose 5-phosphate + phosphoenolpyruvate + H2O = 3-deoxy-alpha-D-manno-2-octulosonate-8-phosphate + phosphate [RHEA:14053]
